Glycolysis/gluconeogenesis in Enterobacteriaceae bacterium 9 2 54FAA
Subsystem of AGORA2 Enterobacteriaceae bacterium 9 2 54FAA, a genome-scale metabolic model of Enterobacteriaceae bacterium 9 2 54FAA, version 2.01. It holds 34 reactions and 38 genes.

1. 6-phospho-beta-glucosidase, EC 3.2.1.86
   H2O + Salicin 6-phosphate => 2-(Hydroxymethyl)phenol + D-Glucose 6-phosphate  (cytosol)
   Genes: 469613.3.peg.3593 or 469613.3.peg.3722

2. alpha-D-Glucose 6-phosphate ketol-isomerase, EC 5.3.1.9
   D-Glucose 6-phosphate <=> beta-D-glucose 6-phosphate  (cytosol)
   Genes: 469613.3.peg.2730

3. beta-D-Glucose 6-phosphate ketol-isomerase, EC 5.3.1.9
   beta-D-glucose 6-phosphate <=> D-Fructose 6-phosphate  (cytosol)
   Genes: 469613.3.peg.2730

4. Phosphofructokinase, EC 2.7.1.11
   ATP + D-Fructose 6-phosphate => ADP + D-Fructose 1,6-bisphosphate + H+  (cytosol)
   Genes: 469613.3.2275_23.peg or 469613.3.4096_22.peg

5. Fructose-Bisphosphate Aldolase, EC 4.1.2.13
   D-Fructose 1,6-bisphosphate <=> Dihydroxyacetone phosphate + Glyceraldehyde 3-phosphate  (cytosol)
   Genes: 469613.3.2403_4.peg or 469613.3.3135_5.peg

6. Triose-Phosphate Isomerase, EC 5.3.1.1
   Dihydroxyacetone phosphate <=> Glyceraldehyde 3-phosphate  (cytosol)
   Genes: 469613.3.4098_45.peg

7. Glyceraldehyde-3-Phosphate Dehydrogenase, EC 1.2.1.12, 1.2.1.59
   Glyceraldehyde 3-phosphate + NAD+ + phosphate <=> 3-Phospho-D-glyceroyl phosphate + H+ + NADH  (cytosol)
   Genes: 469613.3.2440_11.peg

8. Acylphosphatase, EC 3.6.1.7
   3-Phospho-D-glyceroyl phosphate + H2O => 3-Phospho-D-glycerate + H+ + phosphate  (cytosol)
   Genes: 469613.3.peg.743

9. Phosphoglycerate Kinase, EC 2.7.2.3
   3-Phospho-D-glycerate + ATP <=> 3-Phospho-D-glyceroyl phosphate + ADP  (cytosol)
   Genes: 469613.3.3134_30.peg

10. Phosphoglycerate Mutase, EC 5.4.2.1, 5.4.2.11, 5.4.2.12
   D-Glycerate 2-phosphate <=> 3-Phospho-D-glycerate  (cytosol)
   Genes: 469613.3.3326_33.peg or 469613.3.4083_34.peg or 469613.3.420_33.peg

11. Fructose-Bisphosphatase, EC 3.1.3.11
   D-Fructose 1,6-bisphosphate + H2O => D-Fructose 6-phosphate + phosphate  (cytosol)
   Genes: 469613.3.2919_8.peg or 469613.3.4104_10.peg

12. Glucose-6-Phosphate Isomerase, EC 5.3.1.9
   D-Glucose 6-phosphate <=> D-Fructose 6-phosphate  (cytosol)
   Genes: 469613.3.2730_27.peg

13. Phosphoglucomutase, EC 5.4.2.2, 5.4.2.5, 5.4.2.8
   D-Glucose 1-phosphate <=> D-Glucose 6-phosphate  (cytosol)
   Genes: 469613.3.peg.370

14. Salicin 6 phosphate glucohydrolase, EC 3.2.1.86
   H2O + Salicin 6-phosphate => 2-(Hydroxymethyl)phenol + beta-D-glucose 6-phosphate  (cytosol)
   Genes: 469613.3.peg.3593 or 469613.3.peg.3722

15. Arbutin 6-phosphate glucohydrolase, EC 3.2.1.86
   Arbutin 6-phosphate + H2O => D-Glucose 6-phosphate + Hydroquinone  (cytosol)
   Genes: 469613.3.peg.3593 or 469613.3.peg.3722

16. Arbutin 6-phosphate glucohydrolase, EC 3.2.1.86
   Arbutin 6-phosphate + H2O => beta-D-glucose 6-phosphate + Hydroquinone  (cytosol)
   Genes: 469613.3.peg.3593 or 469613.3.peg.3722

17. alcohol dehydrogenase (ethanol), EC 1.1.1.1, 1.1.1.71
   Ethanol + NAD+ <=> Acetaldehyde + H+ + NADH  (cytosol)
   Genes: 469613.3.peg.1477 or 469613.3.peg.1523 or 469613.3.peg.2416 or 469613.3.peg.3570

18. Aldehyde Dehydrogenase (Acetaldehyde, NAD), EC 1.2.1.3, 1.2.1.5
   Acetaldehyde + H2O + NAD+ => Acetate + 2 H+ + NADH  (cytosol)
   Genes: 469613.3.peg.3551

19. Acetyl Coenzyme A Synthetase, EC 6.2.1.1
   Acetate + ATP + CoA => Acetyl-CoA + AMP + Diphosphate  (cytosol)
   Genes: 469613.3.peg.2698

20. pyruvate dehydrogenase (dihydrolipoamide) reversible, EC 2.3.1.12
   S-Acetyldihydrolipoamide + CoA <=> Acetyl-CoA + dihydrolipoamide  (cytosol)
   Genes: 469613.3.peg.1628

21. pyruvate dehydrogenase (dihydrolipoamide dehydrogenase), EC 1.8.1.4
   dihydrolipoamide + NAD+ => H+ + lipoamide + NADH  (cytosol)
   Genes: 469613.3.peg.4124

22. Thiamin diphosphate carboxylase
   Acetaldehyde + Thiamine diphosphate <=> Hydroxy ethyl Thiamin diphosphate  (cytosol)
   Genes: 469613.3.peg.511

23. aldehyde dehydrogenase D glyceraldehyde NAD
   D-Glyceraldehyde + H2O + NAD+ => D-glycerate + 2 H+ + NADH  (cytosol)
   Genes: 469613.3.peg.3551

24. 6-phospho-beta-glucosidase, EC 3.2.1.86
   6-Phospho-beta-D-glucosyl-(1,4)-D-glucose + H2O => D-Glucose 6-phosphate + D-glucose  (cytosol)
   Genes: 469613.3.peg.3593 or 469613.3.peg.3722

25. aldose 1-epimerase (glucose), reversible, EC 5.1.3.3
   beta D-glucose <=> D-glucose  (cytosol)
   Genes: 469613.3.peg.2789 or 469613.3.peg.427

26. Hexokinase (D-Glucose:ATP), EC 2.7.1.1, 2.7.1.2
   ATP + D-glucose => ADP + D-Glucose 6-phosphate + H+  (cytosol)
   Genes: 469613.3.peg.515

27. Enolase, EC 4.2.1.11
   D-Glycerate 2-phosphate <=> H2O + Phosphoenolpyruvate  (cytosol)
   Genes: 469613.3.249_3.peg

28. Pyruvate Kinase, EC 2.7.1.40
   ADP + H+ + Phosphoenolpyruvate => ATP + Pyruvate  (cytosol)
   Genes: 469613.3.1904_36.peg or 469613.3.2365_36.peg

29. L-Lactate Dehydrogenase, EC 1.1.1.27
   L-lactate + NAD+ <=> H+ + NADH + Pyruvate  (cytosol)
   Genes: 469613.3.peg.301

30. phosphoenolpyruvate synthase, EC 2.7.9.2
   ATP + H2O + Pyruvate => AMP + 2 H+ + Phosphoenolpyruvate + phosphate  (cytosol)
   Genes: 469613.3.peg.2084

31. fructose-1-phosphate kinase, EC 2.7.1.56
   ATP + D-Fructose 1-phosphate => ADP + D-Fructose 1,6-bisphosphate + H+  (cytosol)
   Genes: 469613.3.peg.2654

32. glucose-1-phosphate adenylyltransferase, EC 2.7.7.27
   ATP + D-Glucose 1-phosphate + H+ => ADP alpha-D-glucoside(2-) + Diphosphate  (cytosol)
   Genes: 469613.3.peg.3899

33. ATPD-glucose 6-phosphotransferase, EC 2.7.1.1
   ATP + beta D-glucose => ADP + beta-D-glucose 6-phosphate + H+  (cytosol)
   Genes: 469613.3.peg.515

34. Phosphofructokinase, EC 2.7.1.11
   ATP + D-Tagatose 6-phosphate => ADP + H+ + D-Tagatose 1,6-biphosphate  (cytosol)
   Genes: 469613.3.peg.2654 or 469613.3.peg.4096